A KEGG organism pathway
Organism: Ruminococcus sp. SR1/5 (Prokaryotes > Bacteria > Clostridia > Ruminococcus)
Genes are placed on KEGG's reference pathway by orthology. The organism may not use every step.
Only part of this genome's gene assignments is listed here.

Reaction sequence 1
(1) 5-(2-Hydroxyethyl)-4-methylthiazole => 4-Methyl-5-(2-phosphooxyethyl)thiazole. ATP + 5-(2-Hydroxyethyl)-4-methylthiazole <=> ADP + 4-Methyl-5-(2-phosphooxyethyl)thiazole (R04448, EC 2.7.1.50). Catalysed by hydroxyethylthiazole kinase: CK1_25290.
(2) New starting compound: 4-Amino-5-hydroxymethyl-2-methylpyrimidine => 4-Amino-2-methyl-5-(phosphooxymethyl)pyrimidine. ATP + 4-Amino-5-hydroxymethyl-2-methylpyrimidine <=> ADP + 4-Amino-2-methyl-5-(phosphooxymethyl)pyrimidine (R03471, EC 2.7.1.49). Catalysed by hydroxymethylpyrimidine/phosphomethylpyrimidine kinase: CK1_08250.
(3) 4-Amino-2-methyl-5-(phosphooxymethyl)pyrimidine => 4-Amino-5-hydroxymethyl-2-methylpyrimidine diphosphate. ATP + 4-Amino-2-methyl-5-(phosphooxymethyl)pyrimidine <=> ADP + 4-Amino-5-hydroxymethyl-2-methylpyrimidine diphosphate (R04509, EC 2.7.4.7). Catalysed by hydroxymethylpyrimidine/phosphomethylpyrimidine kinase: CK1_08250.
(4) 4-Amino-5-hydroxymethyl-2-methylpyrimidine diphosphate + 4-Methyl-5-(2-phosphooxyethyl)thiazole => Thiamin monophosphate. 4-Amino-5-hydroxymethyl-2-methylpyrimidine diphosphate + 4-Methyl-5-(2-phosphooxyethyl)thiazole <=> Diphosphate + Thiamin monophosphate (R03223, EC 2.5.1.3). Catalysed by thiamine-phosphate pyrophosphorylase: CK1_25280.

Reaction sequence 2 (genes listed for only part of it)
(1) Sulfur-carrier protein => Adenylyl-[sulfur-carrier protein]. Reaction R07459.
(2) Adenylyl-[sulfur-carrier protein] => Thiocarboxy-[sulfur-carrier protein]. [Enzyme]-S-sulfanylcysteine + Adenylyl-[sulfur-carrier protein] + Reduced acceptor <=> AMP + Thiocarboxy-[sulfur-carrier protein] + [Enzyme]-cysteine + Acceptor (R07461, EC 2.8.1.4). Catalysed by tRNA uracil 4-sulfurtransferase: CK1_35080.
(3) New starting compound: L-Tyrosine => Iminoglycine. L-Tyrosine + S-Adenosyl-L-methionine + Reduced acceptor <=> Iminoglycine + 4-Cresol + 5'-Deoxyadenosine + L-Methionine + Acceptor (R10246, EC 4.1.99.19). Catalysed by 2-iminoacetate synthase: CK1_28860.
(4) 1-Deoxy-D-xylulose 5-phosphate + Iminoglycine + Thiocarboxy-[sulfur-carrier protein] => 2-[(2R,5Z)-2-Carboxy-4-methylthiazol-5(2H)-ylidene]ethyl phosphate. 1-Deoxy-D-xylulose 5-phosphate + Iminoglycine + Thiocarboxy-[sulfur-carrier protein] <=> 2-[(2R,5Z)-2-Carboxy-4-methylthiazol-5(2H)-ylidene]ethyl phosphate + Sulfur-carrier protein + 2 H2O (R10247, EC 2.8.1.10). Catalysed by thiazole synthase: CK1_28850.
(5) 2-[(2R,5Z)-2-Carboxy-4-methylthiazol-5(2H)-ylidene]ethyl phosphate => 2-(2-Carboxy-4-methylthiazol-5-yl)ethyl phosphate. Reaction R09977.
(6) New starting compound: Aminoimidazole ribotide => 4-Amino-2-methyl-5-(phosphooxymethyl)pyrimidine. Aminoimidazole ribotide + S-Adenosyl-L-methionine <=> 4-Amino-2-methyl-5-(phosphooxymethyl)pyrimidine + 5'-Deoxyadenosine + L-Methionine + Formate + CO (R03472, EC 4.1.99.17). Catalysed by phosphomethylpyrimidine synthase: CK1_24050.
(7) 4-Amino-2-methyl-5-(phosphooxymethyl)pyrimidine => 4-Amino-5-hydroxymethyl-2-methylpyrimidine diphosphate. Reaction R04509 (CK1_08250), as in step 3 of reaction sequence 1.
(8) 4-Amino-5-hydroxymethyl-2-methylpyrimidine diphosphate + 2-(2-Carboxy-4-methylthiazol-5-yl)ethyl phosphate => Thiamin monophosphate. 4-Amino-5-hydroxymethyl-2-methylpyrimidine diphosphate + 2-(2-Carboxy-4-methylthiazol-5-yl)ethyl phosphate <=> Thiamin monophosphate + Diphosphate + CO2 (R10712, EC 2.5.1.3). Catalysed by thiamine-phosphate pyrophosphorylase: CK1_25280.
(9) Thiamin monophosphate => Thiamin diphosphate. Reaction R00617.

Further reactions
Thiamine => Thiamin diphosphate. ATP + Thiamine <=> AMP + Thiamin diphosphate (R00619, EC 2.7.6.2). Catalysed by thiamine pyrophosphokinase: CK1_22640.
Thiamin diphosphate => Thiamin triphosphate. Thiamin diphosphate + ADP <=> Thiamin triphosphate + AMP (R11319, EC 2.7.4.3). Catalysed by adenylate kinase: CK1_33100.
D-Glyceraldehyde 3-phosphate + Pyruvate => 1-Deoxy-D-xylulose 5-phosphate. Pyruvate + D-Glyceraldehyde 3-phosphate <=> 1-Deoxy-D-xylulose 5-phosphate + CO2 (R05636, EC 2.2.1.7). Catalysed by 1-deoxy-D-xylulose-5-phosphate synthase: CK1_01960.
[Enzyme]-cysteine + L-Cysteine => [Enzyme]-S-sulfanylcysteine. [Enzyme]-cysteine + L-Cysteine <=> [Enzyme]-S-sulfanylcysteine + L-Alanine (R07460, EC 2.8.1.7). Catalysed by cysteine desulfurase: CK1_33850, CK1_35070.

This pathway is Thiamine metabolism - Ruminococcus sp. SR1/5.
KEGG pathway rum00730
Class: Metabolism > Metabolism of cofactors and vitamins

Modules complete in this genome
Thiamine salvage pathway, HMP/HET => TMP (M00899)
